Organism: Actinidia chinensis
Source: MapMan bin assignment (PLAZA 5.0)

Subgroup 1 (1):
Actinidia01988

Subgroup 2 (1):
Actinidia34511

MapMan bin: Cell cycle organisation > mitosis and meiosis > sister chromatid separation > cohesin loading > SCC2-SCC4 adherin complex
Identifier: 13.3.4.2.1
Parent bin: Cell cycle organisation > mitosis and meiosis > sister chromatid separation > cohesin loading
Child terms with annotated genes: Cell cycle organisation > mitosis and meiosis > sister chromatid separation > cohesin loading > SCC2-SCC4 adherin complex > adherin (SCC2) (1); Cell cycle organisation > mitosis and meiosis > sister chromatid separation > cohesin loading > SCC2-SCC4 adherin complex > adherin (SCC4) (1)
